Glycerophospholipid metabolism in Aquabacterium lacunae

Class: Membrane lipid metabolism. Proteins placed by automatic annotation (unreviewed entries).

Member: glycerol-3-phosphate dehydrogenase [NAD(P)(+)] (EC 1.1.1.94); glycerol-3-phosphate dehydrogenase (NAD(+)) (EC 1.1.1.8). Genes: gpsA (EYS42_03735, A0A4Q9H396)
  sn-glycerol 3-phosphate + NAD(+) = dihydroxyacetone phosphate + NADH + H(+) [RHEA:11092]
  sn-glycerol 3-phosphate + NADP(+) = dihydroxyacetone phosphate + NADPH + H(+) [RHEA:11096]
